Organism: Amphiprion percula. Proteins placed by automatic annotation (unreviewed entries).

Sub-pathway: (S)-allantoin from urate
Step 1 of 3: factor independent urate hydroxylase (EC 1.7.3.3). Genes: ENSAPEG00000005071.1 (A0A3P8S482)
  urate + O2 + H2O = 5-hydroxyisourate + H2O2 [RHEA:21368]
Step 3 of 3: 2-oxo-4-hydroxy-4-carboxy-5-ureidoimidazoline decarboxylase (EC 4.1.1.97). Genes: ENSAPEG00000020052.1 (A0A3P8TT57)
  5-hydroxy-2-oxo-4-ureido-2,5-dihydro-1H-imidazole-5-carboxylate + H(+) = (S)-allantoin + CO2 [RHEA:26301]

Pathway: urate degradation (purine metabolism) in Amphiprion percula.
